AGORA2 Actinomyces urogenitalis DSM 15434: Terpenoid backbone biosynthesis
Organism: Actinomyces urogenitalis DSM 15434
14 reactions and 9 genes.

- Glyceraldehyde 3-phosphate + H+ + Pyruvate -> CO2 + 1-deoxy-D-xylulose 5-phosphate in the cytosol. 1-deoxy-D-xylulose 5-phosphate synthase (EC 4.1.3.37), encoded by 525246.3.1950.peg.
- 1-deoxy-D-xylulose 5-phosphate + H+ + NADPH <-> 2-C-methyl-D-erythritol 4-phosphate + NADP+ in the cytosol. 1-deoxy-D-xylulose reductoisomerase, reversible (EC 1.1.1.267), encoded by g.1979.peg.656.
- 2-C-methyl-D-erythritol 4-phosphate + CTP + H+ -> 4-(cytidine 5-diphospho)-2-C-methyl-D-erythritol + Diphosphate in the cytosol. 2-C-methyl-D-erythritol 4-phosphate cytidylyltransferase (EC 2.7.7.60), encoded by g.1979.peg.1081.
- 4-(cytidine 5-diphospho)-2-C-methyl-D-erythritol + ATP -> 2-phospho-4-(cytidine 5-diphospho)-2-C-methyl-D-erythritol + ADP + H+ in the cytosol. 4-(cytidine 5-diphospho)-2-C-methyl-D-erythritol kinase (EC 2.7.1.148), encoded by g.1979.peg.625.
- 2-phospho-4-(cytidine 5-diphospho)-2-C-methyl-D-erythritol -> 2-C-methyl-D-erythritol 2,4-cyclodiphosphate + CMP in the cytosol. 2-C-methyl-D-erythritol 2,4-cyclodiphosphate synthase (EC 4.6.1.12), encoded by g.1979.peg.1211.
- 2-C-methyl-D-erythritol 2,4-cyclodiphosphate + NADH -> 1-hydroxy-2-methyl-2-(E)-butenyl 4-diphosphate + H2O + NAD+ in the cytosol. 2C-methyl-D-erythritol 2,4 cyclodiphosphate dehydratase (EC 1.17.7.1), encoded by g.1979.peg.710.
- 1-hydroxy-2-methyl-2-(E)-butenyl 4-diphosphate + H+ + NADH -> Dimethylallyl diphosphate + H2O + NAD+ in the cytosol. 1-hydroxy-2-methyl-2-(E)-butenyl 4-diphosphate reductase (dmpp) (EC 1.17.1.2), encoded by g.1979.peg.317.
- 1-hydroxy-2-methyl-2-(E)-butenyl 4-diphosphate + H+ + NADPH <-> Dimethylallyl diphosphate + H2O + NADP+ in the cytosol. 4-hydroxy-3-methylbut-2-enyl diphosphate reductase (NADP), reversible (EC 1.17.1.2), encoded by g.1979.peg.317.
- 1-hydroxy-2-methyl-2-(E)-butenyl 4-diphosphate + H+ + NADH -> H2O + Isopentenyl diphosphate + NAD+ in the cytosol. 1-hydroxy-2-methyl-2-(E)-butenyl 4-diphosphate reductase (ipdp) (EC 1.17.1.2), encoded by g.1979.peg.317.
- 2-trans,6-trans,10-trans-geranylgeranyl diphosphate(3-) + Isopentenyl diphosphate -> all-trans-Pentaprenyl diphosphate + Diphosphate in the cytosol. geranylgeranyltranstransferase (EC 2.5.1.81), encoded by g.1979.peg.361 or g.1979.peg.81.
- Isopentenyl diphosphate + all-trans-Pentaprenyl diphosphate -> all-trans-Hexaprenyl diphosphate + Diphosphate in the cytosol. trans-pentaprenyltranstransferase (EC 2.5.1.90), encoded by g.1979.peg.81 or g.1979.peg.361.
- all-trans-Hexaprenyl diphosphate + Isopentenyl diphosphate -> all-trans-Heptaprenyl diphosphate + Diphosphate in the cytosol. trans-hexaprenyltranstransferase (EC 2.5.1.30), encoded by g.1979.peg.361 or g.1979.peg.81.
- all-trans-Heptaprenyl diphosphate + Isopentenyl diphosphate -> all-trans-Octaprenyl diphosphate + Diphosphate in the cytosol. all-trans-Heptaprenyltransferase (EC 2.5.1.90), encoded by g.1979.peg.361 or g.1979.peg.81.
- 1-hydroxy-2-methyl-2-(E)-butenyl 4-diphosphate + H+ + NADPH -> H2O + Isopentenyl diphosphate + NADP+ in the cytosol. isopentenyl-diphosphateNAD(P)+ oxidoreductase (EC 1.17.1.2), encoded by g.1979.peg.317.